Organism: Chlamydomonas reinhardtii
Source: MapMan bin assignment (MapMan 3, JGI v5.5)

Genes assigned to this bin (2):
- CHLRE_03g194850v5 (uncharacterized protein)
- CHLRE_10g423250v5 (uncharacterized protein)

MapMan bin: TCA / organic transformation > other organic acid transformations > cyt MDH;TCA / organic transformation > TCA > malate DH;gluconeogenesis / glyoxylate cycle > malate dehydrogenase
Parent bin: TCA / organic transformation > other organic acid transformations > cyt MDH;TCA / organic transformation > TCA > malate DH;gluconeogenesis / glyoxylate cycle
